Organism: Pseudothauera lacus. Proteins placed by automatic annotation (unreviewed entries).

Sub-pathway: UMP from uracil
Step 1 of 1: uracil phosphoribosyltransferase (EC 2.4.2.9). Genes: upp (C8261_02740, A0A2T4IIL9)
  UMP + diphosphate = 5-phospho-alpha-D-ribose 1-diphosphate + uracil [RHEA:13017]

Pathway: UMP biosynthesis via salvage pathway (pyrimidine metabolism) in Pseudothauera lacus.
